# Protein biosynthesis > organelle machinery > plastidial ribosome biogenesis > small ribosomal subunit proteome > component uS9c

Organism: Arabidopsis thaliana
Source: MapMan bin assignment (MapMan store resource 532)

Genes assigned to this bin (1):
- RPS9 (ribosomal protein S9)

Identifier: 17.6.2.3.9
Parent bin: Protein biosynthesis > organelle machinery > plastidial ribosome biogenesis > small ribosomal subunit proteome
